Organism: Triticum turgidum
Source: MapMan bin assignment (PLAZA 5.0)

Component TUG1 (2):
TRITD1Bv1G053520, TRITD1Av1G040890

Component GCP2 (2):
TRITD2Bv1G179230 TRITD2Av1G214990

Component GCP3 (4):
TRITD6Av1G034350, TRITD5Bv1G136140, TRITD6Bv1G047000, TRITD5Av1G146240

Component GCP4 (2):
TRITD1Av1G038870 TRITD1Bv1G051090

Component GCP5 (2):
TRITD5Av1G028250, TRITD5Bv1G028270

Component GCP6 (2):
TRITD2Av1G237510, TRITD2Bv1G199340

Regulatory component GCP-WD/NEDD1 (2):
TRITD5Bv1G105960, TRITD5Av1G126630

MapMan bin: Cytoskeleton organisation > microtubular network > microtubule Tubulin heterodimer formation > gamma-Tubulin Ring Complex (gamma-TuRC)
Identifier: 20.1.2.1
Parent bin: Cytoskeleton organisation > microtubular network > microtubule Tubulin heterodimer formation
Child terms with annotated genes: Cytoskeleton organisation > microtubular network > microtubule Tubulin heterodimer formation > gamma-Tubulin Ring Complex (gamma-TuRC) > gamma tubulin component TUG1 (2); Cytoskeleton organisation > microtubular network > microtubule Tubulin heterodimer formation > gamma-Tubulin Ring Complex (gamma-TuRC) > component GCP2 (2); Cytoskeleton organisation > microtubular network > microtubule Tubulin heterodimer formation > gamma-Tubulin Ring Complex (gamma-TuRC) > component GCP3 (4); Cytoskeleton organisation > microtubular network > microtubule Tubulin heterodimer formation > gamma-Tubulin Ring Complex (gamma-TuRC) > component GCP4 (2); Cytoskeleton organisation > microtubular network > microtubule Tubulin heterodimer formation > gamma-Tubulin Ring Complex (gamma-TuRC) > component GCP5 (2); Cytoskeleton organisation > microtubular network > microtubule Tubulin heterodimer formation > gamma-Tubulin Ring Complex (gamma-TuRC) > component GCP6 (2); Cytoskeleton organisation > microtubular network > microtubule Tubulin heterodimer formation > gamma-Tubulin Ring Complex (gamma-TuRC) > regulatory component GCP-WD/NEDD1 (2)
